Glycine, serine and threonine metabolism - Pseudomonas xantholysinigenes
KEGG pathway pxn00260
Organism: Pseudomonas xantholysinigenes (Prokaryotes > Bacteria > other Gammaproteobacteria > Pseudomonas)
Projected from a reference pathway through KEGG orthologs, so not all of it need apply to this organism.
Class: Metabolism > Amino acid metabolism

Serine is derived from 3-phospho-D-glycerate, an intermediate of glycolysis, and glycine is derived from serine. Threonine is an essential amino acid, which animals cannot synthesize. In bacteria and plants, threonine is derived from aspartate.

Betaine degradation, bacteria, betaine => pyruvate (module M00975, complete in this genome):
1. Betaine => N,N-Dimethylglycine. Betaine + NADH + H+ + Oxygen <=> N,N-Dimethylglycine + NAD+ + Formaldehyde + H2O (R13016, EC 1.14.13.251). Catalysed by glycine betaine monooxygenase A: gbcA (HU772_001690); glycine betaine monooxygenase B: gbcB (HU772_001695).
2. N,N-Dimethylglycine => Sarcosine. N,N-Dimethylglycine + 2 Oxidized ferredoxin + H2O <=> Sarcosine + Formaldehyde + 2 Reduced ferredoxin + 2 H+ (R13028, EC 1.5.7.3). Catalysed by N,N-dimethylglycine/sarcosine dehydrogenase: dgcA (HU772_001665); N,N-dimethylglycine/sarcosine dehydrogenase ferredoxin subunit: dgcB (HU772_001670); N,N-dimethylglycine/sarcosine catabolism electron transfer flavoprotein subunit alpha: HU772_001675; N,N-dimethylglycine/sarcosine catabolism electron transfer flavoprotein subunit beta: HU772_001680.
3. Sarcosine => Glycine. Sarcosine + H2O + Oxygen <=> Glycine + Formaldehyde + Hydrogen peroxide (R00610, EC 1.5.3.1). Catalysed by sarcosine oxidase, subunit alpha: HU772_001745; sarcosine oxidase, subunit beta: HU772_001735; sarcosine oxidase, subunit delta: HU772_001740; sarcosine oxidase, subunit gamma: HU772_001750. Alternatively: Sarcosine + Tetrahydrofolate + Oxygen <=> Glycine + 5,10-Methylenetetrahydrofolate + Hydrogen peroxide (R12967, EC 1.5.3.24). Catalysed by sarcosine oxidase, subunit alpha: HU772_001745; sarcosine oxidase, subunit beta: HU772_001735; sarcosine oxidase, subunit delta: HU772_001740; sarcosine oxidase, subunit gamma: HU772_001750. Alternatively: Sarcosine + 2 Oxidized ferredoxin + H2O <=> Glycine + Formaldehyde + 2 Reduced ferredoxin + 2 H+ (R13029, EC 1.5.7.3). Catalysed by N,N-dimethylglycine/sarcosine dehydrogenase: dgcA; N,N-dimethylglycine/sarcosine dehydrogenase ferredoxin subunit: dgcB; N,N-dimethylglycine/sarcosine catabolism electron transfer flavoprotein subunit alpha: HU772_001675; N,N-dimethylglycine/sarcosine catabolism electron transfer flavoprotein subunit beta: HU772_001680.
4. Glycine <=> L-Serine. 5,10-Methylenetetrahydrofolate + Glycine + H2O <=> Tetrahydrofolate + L-Serine (R00945, EC 2.1.2.1). Catalysed by glycine hydroxymethyltransferase: HU772_021320, HU772_001730.
5. L-Serine => Pyruvate. L-Serine <=> Pyruvate + Ammonia (R00220, EC 4.3.1.17, 4.3.1.19). Catalysed by L-serine dehydratase: HU772_013345, HU772_019885, HU772_001605; threonine dehydratase: ilvA (HU772_012020), HU772_017920, ilvA (HU772_023605); L-serine/L-threonine ammonia-lyase: HU772_015025.

Threonine biosynthesis, aspartate => homoserine => threonine (module M00018, complete in this genome):
1. L-Aspartate => 4-Phospho-L-aspartate. ATP + L-Aspartate <=> ADP + 4-Phospho-L-aspartate (R00480, EC 2.7.2.4). Catalysed by aspartate kinase: HU772_017450.
2. 4-Phospho-L-aspartate => L-Aspartate 4-semialdehyde. L-Aspartate 4-semialdehyde + Orthophosphate + NADP+ <=> 4-Phospho-L-aspartate + NADPH + H+ (R02291, EC 1.2.1.11). Catalysed by aspartate-semialdehyde dehydrogenase: asd (HU772_007720).
3. L-Aspartate 4-semialdehyde <=> L-Homoserine. L-Homoserine + NAD+ <=> L-Aspartate 4-semialdehyde + NADH + H+ (R01773, EC 1.1.1.3). Catalysed by homoserine dehydrogenase: HU772_019310. Alternatively: L-Homoserine + NADP+ <=> L-Aspartate 4-semialdehyde + NADPH + H+ (R01775, EC 1.1.1.3). Catalysed by homoserine dehydrogenase: HU772_019310.
4. L-Homoserine => O-Phospho-L-homoserine. ATP + L-Homoserine <=> ADP + O-Phospho-L-homoserine (R01771, EC 2.7.1.39). Catalysed by homoserine kinase type II: HU772_000420.
5. O-Phospho-L-homoserine => L-Threonine. O-Phospho-L-homoserine + H2O <=> L-Threonine + Orthophosphate (R01466, EC 4.2.3.1). Catalysed by threonine synthase: thrC (HU772_019305).

Serine biosynthesis, glycerate-3P => serine (module M00020, complete in this genome):
1. 3-Phospho-D-glycerate <=> 3-Phosphonooxypyruvate. 3-Phospho-D-glycerate + NAD+ <=> 3-Phosphonooxypyruvate + NADH + H+ (R01513, EC 1.1.1.95). Catalysed by D-3-phosphoglycerate dehydrogenase / 2-oxoglutarate reductase: serA (HU772_023635).
2. 3-Phosphonooxypyruvate <=> O-Phospho-L-serine. O-Phospho-L-serine + 2-Oxoglutarate <=> 3-Phosphonooxypyruvate + L-Glutamate (R04173, EC 2.6.1.52). Catalysed by phosphoserine aminotransferase: serC (HU772_006785).
3. O-Phospho-L-serine => L-Serine. O-Phospho-L-serine + H2O <=> L-Serine + Orthophosphate (R00582, EC 3.1.3.3). Catalysed by phosphoserine phosphatase: serB (HU772_022390).

Betaine biosynthesis, choline => betaine (module M00555, complete in this genome):
1. Choline => Betaine aldehyde. Choline + Acceptor <=> Betaine aldehyde + Reduced acceptor (R01025, EC 1.1.99.1). Catalysed by choline dehydrogenase: betA (HU772_023170).
2. Betaine aldehyde => Betaine. Betaine aldehyde + NAD+ + H2O <=> Betaine + NADH + 2 H+ (R02565, EC 1.2.1.8). Catalysed by betaine-aldehyde dehydrogenase: HU772_021120, betB (HU772_023165). Alternatively: Betaine aldehyde + NADP+ + H2O <=> Betaine + NADPH + 2 H+ (R02566, EC 1.2.1.8). Catalysed by betaine-aldehyde dehydrogenase: HU772_021120, betB.

Glycine cleavage system (module M00621, complete in this genome):
1. Glycine + Lipoylprotein <=> [Protein]-S8-aminomethyldihydrolipoyllysine + CO2 (R03425, EC 1.4.4.2). Catalysed by glycine cleavage system P protein (glycine dehydrogenase): gcvP (HU772_019880), gcvP (HU772_023850).
2. [Protein]-S8-aminomethyldihydrolipoyllysine + Tetrahydrofolate <=> Dihydrolipoylprotein + 5,10-Methylenetetrahydrofolate + Ammonia (R04125, EC 2.1.2.10). Catalysed by glycine cleavage system T protein (aminomethyltransferase): gcvT (HU772_019890), gcvT (HU772_023860).
3. Dihydrolipoylprotein => Lipoylprotein. Dihydrolipoylprotein + NAD+ <=> Lipoylprotein + NADH + H+ (R03815, EC 1.8.1.4). Catalysed by dihydrolipoyl dehydrogenase: lpdA (HU772_016360), lpdA (HU772_017385), lpdA (HU772_024755).
4. From the substrate of step 2: Glycine + Tetrahydrofolate => Ammonia + 5,10-Methylenetetrahydrofolate. Glycine + Tetrahydrofolate + NAD+ <=> 5,10-Methylenetetrahydrofolate + Ammonia + CO2 + NADH + H+ (R01221, EC 1.4.1.27). Catalysed by glycine cleavage system P protein (glycine dehydrogenase): gcvP; dihydrolipoyl dehydrogenase: lpdA; glycine cleavage system T protein (aminomethyltransferase): gcvT; glycine cleavage system H protein: gcvH (HU772_019875), gcvH (HU772_023855).

Further reactions:
  L-Aspartate 4-semialdehyde => L-2,4-Diaminobutanoate. L-Glutamate + L-Aspartate 4-semialdehyde <=> 2-Oxoglutarate + L-2,4-Diaminobutanoate (R06977, EC 2.6.1.76). Catalysed by diaminobutyrate-2-oxoglutarate transaminase: HU772_016500.
  L-Cystathionine <=> L-Cysteine. L-Cystathionine + H2O <=> L-Cysteine + Ammonia + 2-Oxobutanoate (R01001, EC 4.4.1.1). Catalysed by cystathionine gamma-lyase: HU772_018130.
  L-Threonine <=> Glycine. L-Threonine <=> Glycine + Acetaldehyde (R00751, EC 4.1.2.48). Catalysed by threonine aldolase: HU772_001725.
  Aminoacetone => Methylglyoxal. Aminoacetone + H2O + Oxygen <=> Methylglyoxal + Ammonia + Hydrogen peroxide (R02529, EC 1.4.3.4). Catalysed by monoamine oxidase: HU772_022760.
  Glycine <=> L-Allothreonine. L-Allothreonine <=> Glycine + Acetaldehyde (R06171, EC 4.1.2.48). Catalysed by threonine aldolase: HU772_001725.
  L-Threonine => 2-Oxobutanoate. L-Threonine <=> 2-Oxobutanoate + Ammonia (R00996, EC 4.3.1.19). Catalysed by threonine dehydratase: ilvA, HU772_017920; L-serine/L-threonine ammonia-lyase: HU772_015025.
  L-Serine => Phosphatidylserine. CDP-diacylglycerol + L-Serine <=> CMP + Phosphatidylserine (R01800, EC 2.7.8.8). Catalysed by CDP-diacylglycerol---serine O-phosphatidyltransferase: pssA (HU772_003700).
  L-Serine => L-Tryptophan. L-Serine + Indoleglycerol phosphate <=> L-Tryptophan + D-Glyceraldehyde 3-phosphate + H2O (R02722, EC 4.2.1.20). Catalysed by tryptophan synthase alpha chain: trpA (HU772_000190); tryptophan synthase beta chain: trpB (HU772_000195).
  D-Glycerate <=> Hydroxypyruvate. D-Glycerate + NAD+ <=> Hydroxypyruvate + NADH + H+ (R01388, EC 1.1.1.29, 1.1.1.81). Catalysed by glycerate dehydrogenase: HU772_020855; glyoxylate/hydroxypyruvate/2-ketogluconate reductase: HU772_004245.
  D-Glycerate <=> Hydroxypyruvate. D-Glycerate + NADP+ <=> Hydroxypyruvate + NADPH + H+ (R01392, EC 1.1.1.79, 1.1.1.81). Catalysed by glyoxylate/hydroxypyruvate/2-ketogluconate reductase: HU772_004245.
  D-Glycerate => 2-Phospho-D-glycerate. D-Glycerate + ATP <=> 2-Phospho-D-glycerate + ADP (R08572, EC 2.7.1.165). Catalysed by glycerate 2-kinase: HU772_013225; glycerate 2-kinase: HU772_016850.
  2-Phospho-D-glycerate <=> 3-Phospho-D-glycerate (R01518, EC 5.4.2.12). Catalysed by 2,3-bisphosphoglycerate-independent phosphoglycerate mutase: gpmI (HU772_023125).

Compounds on the reference map, across all species:
CO2; Ammonia; Pyruvate; Glycine; Glyoxylate; L-Aspartate; L-Serine; L-Tryptophan; L-Cysteine; Tetrahydrofolate; 2-Oxobutanoate; Choline; 5,10-Methylenetetrahydrofolate; Hydroxypyruvate; L-Threonine; 3-Phospho-D-glycerate; Sarcosine; D-Glycerate; L-Homoserine; Creatine; 5-Aminolevulinate; L-Aspartate 4-semialdehyde; Methylglyoxal; Betaine aldehyde; Guanidinoacetate; 2-Phospho-D-glycerate; Betaine; D-Serine; 1,3-Diaminopropane; O-Phospho-L-serine; N,N-Dimethylglycine; O-Phospho-L-homoserine; [Protein]-S8-aminomethyldihydrolipoyllysine; Aminoacetone; Lipoylprotein; L-Cystathionine; Phosphatidylserine; Dihydrolipoylprotein; 4-Phospho-L-aspartate; (R)-1-Aminopropan-2-ol; 3-Phosphonooxypyruvate; L-2,4-Diaminobutanoate; L-2-Amino-3-oxobutanoic acid; L-Allothreonine; Ectoine; N(gamma)-Acetyldiaminobutyrate; 5-Hydroxyectoine; N(alpha)-Acetyl-L-2,4-diaminobutyrate

Modules complete in this genome:
  Serine biosynthesis, glycerate-3P => serine (M00020)
  Threonine biosynthesis, aspartate => homoserine => threonine (M00018)
  Betaine biosynthesis, choline => betaine (M00555)
  Glycine cleavage system (M00621)
  Betaine degradation, bacteria, betaine => pyruvate (M00975)

Related pathways:
  Glycolysis / Gluconeogenesis; Citrate cycle (TCA cycle); Purine metabolism; Alanine, aspartate and glutamate metabolism; Cysteine and methionine metabolism; Valine, leucine and isoleucine biosynthesis; Lysine biosynthesis; Arginine and proline metabolism; Cyanoamino acid metabolism; D-Amino acid metabolism; Glycerophospholipid metabolism; Pyruvate metabolism; Glyoxylate and dicarboxylate metabolism; Propanoate metabolism; Methane metabolism; Porphyrin metabolism; Sulfur metabolism
